Organism: Photobacterium swingsii. Proteins placed by automatic annotation (unreviewed entries).

Sub-pathway: D-ribose 5-phosphate from beta-D-ribopyranose
Step 1 of 2: D-ribose pyranase (EC 5.4.99.62). Genes: rbsD (C9I94_07710, A0A0J8VF16)
  beta-D-ribopyranose = beta-D-ribofuranose [RHEA:25432]
Step 2 of 2: ribokinase (EC 2.7.1.15). Genes: rbsK (C9I94_07690, A0A2T3P9I1)
  D-ribose + ATP = D-ribose 5-phosphate + ADP + H(+) [RHEA:13697]

Pathway: D-ribose degradation (carbohydrate metabolism) in Photobacterium swingsii.
